Organism: Kaistella treverensis. Proteins placed by automatic annotation (unreviewed entries).

Sub-pathway: iminoaspartate from L-aspartate (oxidase route)
Step 1 of 1: L-aspartate oxidase (EC 1.4.3.16). Genes: SAMN05421638_1592 (A0A1I3M888)
  L-aspartate + O2 = iminosuccinate + H2O2 [RHEA:25876]

Sub-pathway: nicotinate D-ribonucleotide from nicotinate
Step 1 of 1: nicotinate phosphoribosyltransferase (EC 6.3.4.21). Genes: pncB (SAMN05421638_1756, A0A1I3MSN2)
  5-phospho-alpha-D-ribose 1-diphosphate + nicotinate + ATP + H2O = nicotinate beta-D-ribonucleotide + ADP + phosphate + diphosphate [RHEA:36163]

Sub-pathway: quinolinate from iminoaspartate
Step 1 of 1: quinolinate synthase (EC 2.5.1.72). Genes: nadA (SAMN05421638_2096, A0A1I3NHG6)
  iminosuccinate + dihydroxyacetone phosphate = quinolinate + phosphate + 2 H2O + H(+) [RHEA:25888]

Sub-pathway: nicotinate D-ribonucleotide from quinolinate
Step 1 of 1: nicotinate-nucleotide diphosphorylase (carboxylating) (EC 2.4.2.19). Genes: SAMN05421638_1591 (A0A1I3M962)
  nicotinate beta-D-ribonucleotide + CO2 + diphosphate = quinolinate + 5-phospho-alpha-D-ribose 1-diphosphate + 2 H(+) [RHEA:12733]

Sub-pathway: deamido-NAD(+) from nicotinate D-ribonucleotide
Step 1 of 1: nicotinate-nucleotide adenylyltransferase (EC 2.7.7.18). Genes: nadD (SAMN05421638_1999, A0A1I3NBZ4)
  nicotinate beta-D-ribonucleotide + ATP + H(+) = deamido-NAD(+) + diphosphate [RHEA:22860]

Sub-pathway: NAD(+) from deamido-NAD(+) (ammonia route)
Step 1 of 1: NAD(+) synthase (EC 6.3.1.5). Genes: SAMN05421638_2272 (A0A1I3NWR7)
  deamido-NAD(+) + NH4(+) + ATP = AMP + diphosphate + NAD(+) + H(+) [RHEA:21188]

Pathway: NAD(+) biosynthesis (cofactor biosynthesis) in Kaistella treverensis.
